Gut microbiome atlas model msp_2006: Alanine, aspartate and glutamate metabolism
Organism: unclassified Ruminococcus (metagenomic species pangenome msp_2006)
10 reactions.
The model file names no subsystems; reactions are grouped by the subsystem or pathway that their identifiers have in BiGG, VMH, KEGG or MetaCyc, so a group may be only a fragment of its pathway.

1. L-Glutamate:NADP+ oxidoreductase (deaminating) (rxn00184), EC 1.4.1.3, 1.4.1.4
   NADPH + NH3 + 2-Oxoglutarate + H+ => H2O + NADP + L-Glutamate  (cytosol)

2. L-Glutamate:ammonia ligase (ADP-forming) (rxn00187), EC 6.3.1.2
   ATP + NH3 + L-Glutamate => ADP + Phosphate + L-Glutamine + H+  (cytosol)

3. L-Glutamate:NADP+ oxidoreductase (transaminating) (rxn00085), EC 1.4.1.13
   NADPH + 2-Oxoglutarate + L-Glutamine + H+ => NADP + 2 L-Glutamate  (cytosol)

4. L-Alanine:2-oxoglutarate aminotransferase (rxn00191), EC 2.6.1.2
   2-Oxoglutarate + L-Alanine <=> Pyruvate + L-Glutamate  (cytosol)

5. L-Aspartate:2-oxoglutarate aminotransferase (rxn00260), EC 2.6.1.1
   2-Oxoglutarate + L-Aspartate <=> L-Glutamate + Oxaloacetate  (cytosol)

6. 4-Aminobutanoate:2-oxoglutarate aminotransferase (rxn01204), EC 2.6.1.19
   2-Oxoglutarate + GABA <=> L-Glutamate + 4-Oxobutanoate  (cytosol)

7. L-Glutamine amidohydrolase (rxn00189), EC 3.5.1.2, 3.5.1.38, 6.3.5.5
   H2O + L-Glutamine => NH3 + L-Glutamate  (cytosol)

8. L-Glutamine:D-fructose-6-phosphate aminotransferase (hexose (rxn00555), EC 2.6.1.16
   L-Glutamine + D-fructose-6-phosphate => L-Glutamate + D-Glucosamine phosphate  (cytosol)

9. L-Asparagine amidohydrolase (rxn00342), EC 3.5.1.1, 3.5.1.38
   H2O + L-Asparagine => NH3 + L-Aspartate  (cytosol)

10. L-Citrulline:L-aspartate ligase (AMP-forming) (rxn01434), EC 6.3.4.5
   ATP + L-Aspartate + Citrulline <=> PPi + AMP + L-Argininosuccinate  (cytosol)